MapMan bin: RNA biosynthesis > DNA-binding transcriptional regulation > helix-turn-helix DNA-binding domain > MYB  transcription factor family > R2R3-MYB transcription factor family > subgroup-19/20 transcription factor
Species: Solanum tuberosum
Database: MapMan bin assignment (Mercator4 v7, UniTato)
Identifier: 14.5.3.9.2.15
Parent bin: RNA biosynthesis > DNA-binding transcriptional regulation > helix-turn-helix DNA-binding domain > MYB  transcription factor family > R2R3-MYB transcription factor family

Genes assigned to this bin (11):
LOC102595800, Soltu.DM.01G018600, Soltu.DM.02G010440, Soltu.DM.03G033800, Soltu.DM.05G003270, Soltu.DM.05G023310, Soltu.DM.06G000270, Soltu.DM.06G000300, Soltu.DM.12G001810, Soltu.DM.12G001820, Soltu.DM.12G001830
